Organism: Musa acuminata
Source: MapMan bin assignment (PLAZA 5.0)

Genes assigned to this bin (1):
- Ma09_g08060

MapMan bin: Protein homeostasis > ubiquitin-proteasome system > N-degron pathways > Pro/N-degron pathway > GID ubiquitination complex > component RanBPM/GID1
Identifier: 19.2.1.3.1.1
Parent bin: Protein homeostasis > ubiquitin-proteasome system > N-degron pathways > Pro/N-degron pathway > GID ubiquitination complex
